Organism: Prunus persica
Source: PpersicaCyc enzyme list, placed on PMN pathways by enzyme name (computationally predicted pathway/genome database)

Reaction steps:
1. (2S)-pinocembrin + a reduced [NADPH-hemoprotein reductase] + dioxygen => 2,5,7-trihydroxyflavanone + an oxidized [NADPH-hemoprotein reductase] + H2O (EC 1.14.14.162)
   no enzyme is linked to this step in the database
2. 2,5,7-trihydroxyflavanone + H+ <=> 1-phenyl-3-(2,4,6-trihydroxyphenyl)propane-1,3-dione (spontaneous)
3. UDP-α-D-glucose + 1-phenyl-3-(2,4,6-trihydroxyphenyl)propane-1,3-dione => 1-phenyl-3-(3-C-glucosyl-2,4,6-trihydroxyphenyl)propane-1,3-dione + UDP + H+ (EC 2.4.1.360)
   enzyme: 1-phenyl-3-(2,4,6-trihydroxyphenyl)propane-1,3-dione 3-C-glucosyltransferase, encoded by Prupe.3G260100, Prupe.1G282300, Prupe.3G260000, Prupe.3G260200
4. 1-phenyl-3-(3-C-glucosyl-2,4,6-trihydroxyphenyl)propane-1,3-dione => 8-C-glucosyl chrysin + H2O (EC 4.2.1.M14)
   no enzyme is linked to this step in the database
5. 1-phenyl-3-(3-C-glucosyl-2,4,6-trihydroxyphenyl)propane-1,3-dione => H+ + 6-C-glucosyl chrysin + H2O (EC 4.2.1.M14)
   no enzyme is linked to this step in the database
   follows step 3

Genes (4): Prupe.3G260100, Prupe.1G282300, Prupe.3G260000, Prupe.3G260200

Pathway name: pinocembrin C-glucosylation

Identifier: PWY-7189
Synonyms: C-glucosylchrysin biosynthesis
Pathway class: Flavone Biosynthesis
Linked pathways: (2S)-pinocembrin -> pinobanksin biosynthesis
Expected taxonomic range: Viridiplantae
Expected taxonomic range: Viridiplantae
References: PMID 17404902, 1824129, 16651765, 12026171, 11172671, 20647377, 19411659, 16494903

Summary (from the reference record of this pathway):
C-glycosides are widespread in the plant kingdom and have been shown to occur in at least 20 families of angiosperms. Moreover, they have also been found in insects and microbes [PMID 17404902] and are attributed to a broad range of biological activities. They act as antioxidants [PMID 1824129], show antimicrobial activity [PMID 16651765], facilitate mycorrhizal symbioses [PMID 12026171], screen and protect from UV and are valuable agents in preventing lipoprotein oxidation and cancer development [PMID 11172671] in humans. C-glycosideflavonoids represent the largest group of C-glycosides in plants and are especially dominant in cereals such as maize, wheat and rice [PMID 17404902]. The special attachment of the aglycone directly to the C1 of the pyranose ring of a sugar confers high structural stability to the C-glycosides which even withstand acidic treatment. The pathway has been shown to proceed via 2-hydroxyflavanone precursors. This first committed reaction of the pathway is catalyzed by a flavanone 2-hydroxylase which hydoxylates the corresponding flavanones [PMID 20647377]. The C-glycosyltransferase only acts on the open form of the 2-hydroxyflavanones, i.e. dibenzoylmethane tautomers which are subsequently glycosylated in either the 6C or 8C position of the A ring [PMID 19411659]. In vitro experiments showed that upon acidic treatment the 2-hydroxyflavanone glucosides were dehydrated to the corresponding flavones forming a mixture of 6C and 8C-glycosylflavones. However, in planta experiments demonstrated the existence of a C-glycosylflavanone dehydratase which preferentially catalyzed the formation of 6C-glycosylflavones [PMID 19411659]. C-glycosylflavones extracted from rice revealed a pattern of β-D-glucose attached to 6C and β-D-arabinopyranose attached to 8C of the A-ring whereas in wheat the pattern was β-D-glucose in 6C and β-D-xylopyranose in the 8C position [PMID 16494903]. To date the characterized C-glycosyltransferases only act on UDP-α-D-glucose in vitro [PMID 19411659] and the question whether or not one or more C-glycosyltransferases are involved in the pathway remains to be shown. Besides 8C-hexosyl chrysin and 6C-hexosyl chrysin various other C-glycosylflavones in cereals are produced from either (2S)-naringenin (see C-glycosylflavone biosynthesis I) or eriodictyol (see C-glycosylflavone biosynthesis II).
